Organism: Planktosalinus lacus. Proteins placed by automatic annotation (unreviewed entries).

Sub-pathway: L-leucine from 3-methyl-2-oxobutanoate
Step 4 of 4: branched-chain-amino-acid transaminase (EC 2.6.1.42). Genes: GCM10011312_14560 (A0A8J2Y9E4)
  L-leucine + 2-oxoglutarate = 4-methyl-2-oxopentanoate + L-glutamate [RHEA:18321]
  L-valine + 2-oxoglutarate = 3-methyl-2-oxobutanoate + L-glutamate [RHEA:24813]
  L-isoleucine + 2-oxoglutarate = (S)-3-methyl-2-oxopentanoate + L-glutamate [RHEA:24801]

Pathway: L-leucine biosynthesis (amino-acid biosynthesis) in Planktosalinus lacus.
